A KEGG organism pathway
Organism: Haliaeetus albicilla (white-tailed eagle) (Eukaryotes > Animals > Birds > Accipitriformes)
Projected from a reference pathway through KEGG orthologs, so not all of it need apply to this organism.

## Reaction sequence 1 (genes listed for only part of it)
1. [Protein]-L-serine + UDP-N-acetyl-D-galactosamine => Tn antigen. UDP-N-acetyl-D-galactosamine + [Protein]-L-serine <=> UDP + Tn antigen (R05907, EC 2.4.1.41). Catalysed by polypeptide N-acetylgalactosaminyltransferase: GALNT7 (104313785), GALNT6 (104319068), GALNT16 (104311160), GALNT10 (104324407), GALNT2 (104319597), GALNT18 (104314505), GALNT3 (104310981), GALNT14 (104315035), GALNT1 (104315178), GALNT4 (104315335), GALNT11 (104315637), GALNT15 (104321511), GALNT12 (104318139).
2. Tn antigen => Thomsen-Friedenreich antigen. UDP-D-galactose + Tn antigen <=> UDP + Thomsen-Friedenreich antigen (R05908, EC 2.4.1.122). Catalysed by glycoprotein-N-acetylgalactosamine 3-beta-galactosyltransferase: C1GALT1 (104325357); C1GALT1-specific chaperone 1: C1GALT1C1 (104317777).
3. Thomsen-Friedenreich antigen => (Gal)1 (GalNAc)1 (GlcNAc)1 (Ser/Thr)1. UDP-N-acetyl-D-glucosamine + Thomsen-Friedenreich antigen <=> UDP + G00025 (R05912, EC 2.4.1.102). Catalysed by beta-1,3-galactosyl-O-glycosyl-glycoprotein beta-1,6-N-acetylglucosaminyltransferase: GCNT1 (104314315); beta-1,6-N-acetylglucosaminyltransferase 4: GCNT4 (104322003).
4. From the product of step 1: Tn antigen => (GalNAc)1 (GlcNAc)1 (Ser/Thr)1. Reaction R05909. No gene is listed for this step.
5. (GalNAc)1 (GlcNAc)1 (Ser/Thr)1 => (GalNAc)1 (GlcNAc)2 (Ser/Thr)1. Reaction R05915. No gene is listed for this step.
6. From the product of step 1: Tn antigen => (GalNAc)1 (GlcNAc)1 (Ser/Thr)1. UDP-N-acetyl-D-glucosamine + Tn antigen <=> UDP + G00031 (R05910, EC 2.4.1.102). Catalysed by beta-1,3-galactosyl-O-glycosyl-glycoprotein beta-1,6-N-acetylglucosaminyltransferase: GCNT1.

## Further reactions
  Tn antigen => Sialyl-Tn antigen. CMP-N-acetylneuraminate + Tn antigen <=> CMP + Sialyl-Tn antigen (R05911, EC 2.4.3.3). Catalysed by alpha-N-acetylgalactosaminide alpha-2,6-sialyltransferase (sialyltransferase 7A): ST6GALNAC1 (104314290).
  Thomsen-Friedenreich antigen => Sialyl T antigen. CMP-N-acetylneuraminate + Thomsen-Friedenreich antigen <=> CMP + Sialyl T antigen (R05913, EC 2.4.3.4). Catalysed by beta-galactoside alpha-2,3-sialyltransferase (sialyltransferase 4A): ST3GAL1 (104319137).
  Sialyl T antigen => (Gal)1 (GalNAc)1 (Neu5Ac)2 (Ser/Thr)1. CMP-N-acetylneuraminate + Sialyl T antigen <=> CMP + G00027 (R05914, EC 2.4.3.3, 2.4.3.7). Catalysed by N-acetylgalactosaminide alpha-2,6-sialyltransferase (sialyltransferase 7C): ST6GALNAC3 (104325354); alpha-N-acetylgalactosaminide alpha-2,6-sialyltransferase (sialyltransferase 7A): ST6GALNAC1.
  Thomsen-Friedenreich antigen => (Gal)1 (GalNAc)1 (Neu5Ac)1 (Ser/Thr)1. CMP-N-acetylneuraminate + Thomsen-Friedenreich antigen <=> CMP + G10794 (R12704, EC 2.4.3.3). Catalysed by alpha-N-acetylgalactosaminide alpha-2,6-sialyltransferase (sialyltransferase 7A): ST6GALNAC1.
  (GalNAc)1 (GlcNAc)1 (Ser/Thr)1 => (Gal)1 (GalNAc)1 (GlcNAc)1 (Ser/Thr)1. UDP-D-galactose + G00031 <=> UDP + G00032 (R07628, EC 2.4.1.-). Catalysed by beta-1,4-galactosyltransferase 5: B4GALT5 (104323741).

This pathway is Mucin type O-glycan biosynthesis - Haliaeetus albicilla (white-tailed eagle).
KEGG pathway hald00512
Class: Metabolism > Glycan biosynthesis and metabolism

O-glycans are a class of glycans that modify serine or threonine residues of proteins. Biosynthesis of O-glycans starts from the transfer of N-acetylgalactosamine (GalNAc) to serine or threonine. The first GalNAc may be extended with sugars including galactose, N-acetylglucosamine, fucose, or sialic acid, but not mannose, glucose, or xylose. Depending on the sugars added, there are four common O-glycan core structures, cores 1 through 4, and an additional four, cores 5 though 8. Mucins are highly O-glycosylated glycoproteins ubiquitous in mucous secretions on cell surfaces and in body fluids. Mucin O-glycans can be branched, and many sugars or groups of sugars are antigenic. Important modifications of mucin O-glycans include O-acetylation of sialic acid and O-sulfation of galactose and N-acetylglucosamine.
